One subsystem of ecModel (Yeast-Species-GEMs, ec_Saccharomyces_cerevisiae_GEM), a genome-scale metabolic model of Saccharomyces cerevisiae S288C: 809 reactions and 31 genes (part 3 of 7).

- diglyceride (1-18:1, 2-16:1) [endoplasmic reticulum membrane] + phosphatidylcholine (1-16:1, 2-16:1) [endoplasmic reticulum membrane] + 0.080221 prot_P40345 [cytoplasm] → triglyceride (1-18:1, 2-16:1, 3-16:1) [endoplasmic reticulum membrane] + 1-acylglycerophosphocholine (16:1) [endoplasmic reticulum membrane]. PC (1-16:1, 2-16:1) diacylglycerol (1-18:1, 2-16:1) acyltransferase, ER membrane (No1), encoded by LRO1.
- triglyceride (1-18:1, 2-16:1, 3-16:1) [endoplasmic reticulum membrane] + 1-acylglycerophosphocholine (18:1) [endoplasmic reticulum membrane] + 0.080221 prot_P40345 [cytoplasm] → diglyceride (1-18:1, 2-16:1) [endoplasmic reticulum membrane] + phosphatidylcholine (1-18:1, 2-16:1) [endoplasmic reticulum membrane]. PC (1-18:1, 2-16:1) diacylglycerol (1-18:1, 2-16:1) acyltransferase, ER membrane (reversible) (No1), encoded by LRO1.
- diglyceride (1-18:1, 2-16:1) [endoplasmic reticulum membrane] + phosphatidylcholine (1-18:0, 2-16:1) [endoplasmic reticulum membrane] + 0.080221 prot_P40345 [cytoplasm] → triglyceride (1-18:1, 2-16:1, 3-16:1) [endoplasmic reticulum membrane] + 1-acylglycerophosphocholine (18:0) [endoplasmic reticulum membrane]. PC (1-18:0, 2-16:1) diacylglycerol (1-18:1, 2-16:1) acyltransferase, ER membrane (No1), encoded by LRO1.
- triglyceride (1-18:1, 2-16:1, 3-18:1) [endoplasmic reticulum membrane] + 1-acylglycerophosphocholine (18:0) [endoplasmic reticulum membrane] + 0.080221 prot_P40345 [cytoplasm] → diglyceride (1-18:1, 2-16:1) [endoplasmic reticulum membrane] + phosphatidylcholine (1-18:0, 2-18:1) [endoplasmic reticulum membrane]. PC (1-18:0, 2-18:1) diacylglycerol (1-18:1, 2-16:1) acyltransferase, ER membrane (reversible) (No1), encoded by LRO1.
- diglyceride (1-18:1, 2-16:1) [endoplasmic reticulum membrane] + phosphatidylcholine (1-18:1, 2-16:1) [endoplasmic reticulum membrane] + 0.080221 prot_P40345 [cytoplasm] → triglyceride (1-18:1, 2-16:1, 3-16:1) [endoplasmic reticulum membrane] + 1-acylglycerophosphocholine (18:1) [endoplasmic reticulum membrane]. PC (1-18:1, 2-16:1) diacylglycerol (1-18:1, 2-16:1) acyltransferase, ER membrane (No1), encoded by LRO1.
- triglyceride (1-18:1, 2-16:1, 3-18:1) [endoplasmic reticulum membrane] + 1-acylglycerophosphocholine (18:1) [endoplasmic reticulum membrane] + 0.080221 prot_P40345 [cytoplasm] → diglyceride (1-18:1, 2-16:1) [endoplasmic reticulum membrane] + phosphatidylcholine (1-18:1, 2-18:1) [endoplasmic reticulum membrane]. PC (1-18:1, 2-18:1) diacylglycerol (1-18:1, 2-16:1) acyltransferase, ER membrane (reversible) (No1), encoded by LRO1.
- diglyceride (1-18:1, 2-16:1) [endoplasmic reticulum membrane] + phosphatidylcholine (1-16:0, 2-18:1) [endoplasmic reticulum membrane] + 0.080221 prot_P40345 [cytoplasm] → triglyceride (1-18:1, 2-16:1, 3-18:1) [endoplasmic reticulum membrane] + 1-acylglycerophosphocholine (16:0) [endoplasmic reticulum membrane]. PC (1-16:0, 2-18:1) diacylglycerol (1-18:1, 2-16:1) acyltransferase, ER membrane (No1), encoded by LRO1.
- triglyceride (1-18:1, 2-16:1, 3-18:1) [endoplasmic reticulum membrane] + 1-acylglycerophosphocholine (16:1) [endoplasmic reticulum membrane] + 0.080221 prot_P40345 [cytoplasm] → diglyceride (1-18:1, 2-16:1) [endoplasmic reticulum membrane] + phosphatidylcholine (1-16:1, 2-18:1) [endoplasmic reticulum membrane]. PC (1-16:1, 2-18:1) diacylglycerol (1-18:1, 2-16:1) acyltransferase, ER membrane (reversible) (No1), encoded by LRO1.
- diglyceride (1-18:1, 2-16:1) [endoplasmic reticulum membrane] + phosphatidylcholine (1-16:1, 2-18:1) [endoplasmic reticulum membrane] + 0.080221 prot_P40345 [cytoplasm] → triglyceride (1-18:1, 2-16:1, 3-18:1) [endoplasmic reticulum membrane] + 1-acylglycerophosphocholine (16:1) [endoplasmic reticulum membrane]. PC (1-16:1, 2-18:1) diacylglycerol (1-18:1, 2-16:1) acyltransferase, ER membrane (No1), encoded by LRO1.
- triglyceride (1-16:0, 2-18:1, 3-16:1) [endoplasmic reticulum membrane] + 1-acylglycerophosphocholine (16:1) [endoplasmic reticulum membrane] + 0.080221 prot_P40345 [cytoplasm] → diglyceride (1-16:0, 2-18:1) [endoplasmic reticulum membrane] + phosphatidylcholine (1-16:1, 2-16:1) [endoplasmic reticulum membrane]. PC (1-16:1, 2-16:1) diacylglycerol (1-16:0, 2-18:1) acyltransferase, ER membrane (reversible) (No1), encoded by LRO1.
- palmitoyl-CoA + diglyceride (1-16:0, 2-18:1) → pmet_r_2369 in the endoplasmic reticulum membrane. diacylglycerol acyltransferase (1-16:0, 2-18:1, 3-16:0), ER membrane (arm), encoded by ARE1 or ARE2 or DGA1.
- 2.69e-08 prot_P25628 [cytoplasm] + pmet_r_2369 [endoplasmic reticulum membrane] → CoA [endoplasmic reticulum membrane] + triglyceride (1-16:0, 2-18:1, 3-16:0) [endoplasmic reticulum membrane]. diacylglycerol acyltransferase (1-16:0, 2-18:1, 3-16:0), ER membrane (No1), encoded by ARE1.
- 2.69e-08 prot_P53629 [cytoplasm] + pmet_r_2369 [endoplasmic reticulum membrane] → CoA [endoplasmic reticulum membrane] + triglyceride (1-16:0, 2-18:1, 3-16:0) [endoplasmic reticulum membrane]. diacylglycerol acyltransferase (1-16:0, 2-18:1, 3-16:0), ER membrane (No2), encoded by ARE2.
- 0.00032051 prot_Q08650 [cytoplasm] + pmet_r_2369 [endoplasmic reticulum membrane] → CoA [endoplasmic reticulum membrane] + triglyceride (1-16:0, 2-18:1, 3-16:0) [endoplasmic reticulum membrane]. diacylglycerol acyltransferase (1-16:0, 2-18:1, 3-16:0), ER membrane (No3), encoded by DGA1.
- palmitoleoyl-CoA(4-) + diglyceride (1-16:0, 2-18:1) → pmet_r_2377 in the endoplasmic reticulum membrane. diacylglycerol acyltransferase (1-16:0, 2-18:1, 3-16:1), ER membrane (arm), encoded by ARE1 or ARE2 or DGA1.
- 2.69e-08 prot_P25628 [cytoplasm] + pmet_r_2377 [endoplasmic reticulum membrane] → CoA [endoplasmic reticulum membrane] + triglyceride (1-16:0, 2-18:1, 3-16:1) [endoplasmic reticulum membrane]. diacylglycerol acyltransferase (1-16:0, 2-18:1, 3-16:1), ER membrane (No1), encoded by ARE1.
- triglyceride (1-16:0, 2-18:1, 3-16:1) [endoplasmic reticulum membrane] + 1-acylglycerophosphoethanolamine (16:0) [endoplasmic reticulum membrane] + 0.080221 prot_P40345 [cytoplasm] → diglyceride (1-16:0, 2-18:1) [endoplasmic reticulum membrane] + phosphatidylethanolamine (1-16:0, 2-16:1) [endoplasmic reticulum membrane]. PE (1-16:0, 2-16:1) diacylglycerol (1-16:0, 2-18:1) acyltransferase, ER membrane (reversible) (No1), encoded by LRO1.
- stearoyl-CoA + diglyceride (1-16:0, 2-18:1) → pmet_r_2385 in the endoplasmic reticulum membrane. diacylglycerol acyltransferase (1-16:0, 2-18:1, 3-18:0), ER membrane (arm), encoded by ARE1 or ARE2 or DGA1.
- 2.69e-08 prot_P25628 [cytoplasm] + pmet_r_2385 [endoplasmic reticulum membrane] → CoA [endoplasmic reticulum membrane] + triglyceride (1-16:0, 2-18:1, 3-18:0) [endoplasmic reticulum membrane]. diacylglycerol acyltransferase (1-16:0, 2-18:1, 3-18:0), ER membrane (No1), encoded by ARE1.
- 2.69e-08 prot_P53629 [cytoplasm] + pmet_r_2385 [endoplasmic reticulum membrane] → CoA [endoplasmic reticulum membrane] + triglyceride (1-16:0, 2-18:1, 3-18:0) [endoplasmic reticulum membrane]. diacylglycerol acyltransferase (1-16:0, 2-18:1, 3-18:0), ER membrane (No2), encoded by ARE2.
- 0.00032051 prot_Q08650 [cytoplasm] + pmet_r_2385 [endoplasmic reticulum membrane] → CoA [endoplasmic reticulum membrane] + triglyceride (1-16:0, 2-18:1, 3-18:0) [endoplasmic reticulum membrane]. diacylglycerol acyltransferase (1-16:0, 2-18:1, 3-18:0), ER membrane (No3), encoded by DGA1.
- oleoyl-CoA + diglyceride (1-16:0, 2-18:1) → pmet_r_2393 in the endoplasmic reticulum membrane. diacylglycerol acyltransferase (1-16:0, 2-18:1, 3-18:1), ER membrane (arm), encoded by ARE1 or ARE2 or DGA1.
- 2.69e-08 prot_P25628 [cytoplasm] + pmet_r_2393 [endoplasmic reticulum membrane] → CoA [endoplasmic reticulum membrane] + triglyceride (1-16:0, 2-18:1, 3-18:1) [endoplasmic reticulum membrane]. diacylglycerol acyltransferase (1-16:0, 2-18:1, 3-18:1), ER membrane (No1), encoded by ARE1.
- triglyceride (1-16:0, 2-18:1, 3-18:1) [endoplasmic reticulum membrane] + 1-acylglycerophosphoethanolamine (16:0) [endoplasmic reticulum membrane] + 0.080221 prot_P40345 [cytoplasm] → diglyceride (1-16:0, 2-18:1) [endoplasmic reticulum membrane] + phosphatidylethanolamine (1-16:0, 2-18:1) [endoplasmic reticulum membrane]. PE (1-16:0, 2-18:1) diacylglycerol (1-16:0, 2-18:1) acyltransferase, ER membrane (reversible) (No1), encoded by LRO1.
- diglyceride (1-16:0, 2-18:1) [endoplasmic reticulum membrane] + phosphatidylethanolamine (1-16:0, 2-16:1) [endoplasmic reticulum membrane] + 0.080221 prot_P40345 [cytoplasm] → triglyceride (1-16:0, 2-18:1, 3-16:1) [endoplasmic reticulum membrane] + 1-acylglycerophosphoethanolamine (16:0) [endoplasmic reticulum membrane]. PE (1-16:0, 2-16:1) diacylglycerol (1-16:0, 2-18:1) acyltransferase, ER membrane (No1), encoded by LRO1.
- triglyceride (1-16:0, 2-18:1, 3-16:1) [endoplasmic reticulum membrane] + 1-acylglycerophosphoethanolamine (16:1) [endoplasmic reticulum membrane] + 0.080221 prot_P40345 [cytoplasm] → diglyceride (1-16:0, 2-18:1) [endoplasmic reticulum membrane] + phosphatidylethanolamine (1-16:1, 2-16:1) [endoplasmic reticulum membrane]. PE (1-16:1, 2-16:1) diacylglycerol (1-16:0, 2-18:1) acyltransferase, ER membrane (reversible) (No1), encoded by LRO1.
- diglyceride (1-16:0, 2-18:1) [endoplasmic reticulum membrane] + phosphatidylethanolamine (1-16:1, 2-16:1) [endoplasmic reticulum membrane] + 0.080221 prot_P40345 [cytoplasm] → triglyceride (1-16:0, 2-18:1, 3-16:1) [endoplasmic reticulum membrane] + 1-acylglycerophosphoethanolamine (16:1) [endoplasmic reticulum membrane]. PE (1-16:1, 2-16:1) diacylglycerol (1-16:0, 2-18:1) acyltransferase, ER membrane (No1), encoded by LRO1.
- triglyceride (1-16:0, 2-18:1, 3-16:1) [endoplasmic reticulum membrane] + 1-acylglycerophosphoethanolamine (18:0) [endoplasmic reticulum membrane] + 0.080221 prot_P40345 [cytoplasm] → diglyceride (1-16:0, 2-18:1) [endoplasmic reticulum membrane] + phosphatidylethanolamine (1-18:0, 2-16:1) [endoplasmic reticulum membrane]. PE (1-18:0, 2-16:1) diacylglycerol (1-16:0, 2-18:1) acyltransferase, ER membrane (reversible) (No1), encoded by LRO1.
- diglyceride (1-16:0, 2-18:1) [endoplasmic reticulum membrane] + phosphatidylethanolamine (1-18:0, 2-16:1) [endoplasmic reticulum membrane] + 0.080221 prot_P40345 [cytoplasm] → triglyceride (1-16:0, 2-18:1, 3-16:1) [endoplasmic reticulum membrane] + 1-acylglycerophosphoethanolamine (18:0) [endoplasmic reticulum membrane]. PE (1-18:0, 2-16:1) diacylglycerol (1-16:0, 2-18:1) acyltransferase, ER membrane (No1), encoded by LRO1.
- triglyceride (1-16:0, 2-18:1, 3-16:1) [endoplasmic reticulum membrane] + 1-acylglycerophosphoethanolamine (18:1) [endoplasmic reticulum membrane] + 0.080221 prot_P40345 [cytoplasm] → diglyceride (1-16:0, 2-18:1) [endoplasmic reticulum membrane] + phosphatidylethanolamine (1-18:1, 2-16:1) [endoplasmic reticulum membrane]. PE (1-18:1, 2-16:1) diacylglycerol (1-16:0, 2-18:1) acyltransferase, ER membrane (reversible) (No1), encoded by LRO1.
- diglyceride (1-16:0, 2-18:1) [endoplasmic reticulum membrane] + phosphatidylethanolamine (1-18:1, 2-16:1) [endoplasmic reticulum membrane] + 0.080221 prot_P40345 [cytoplasm] → triglyceride (1-16:0, 2-18:1, 3-16:1) [endoplasmic reticulum membrane] + 1-acylglycerophosphoethanolamine (18:1) [endoplasmic reticulum membrane]. PE (1-18:1, 2-16:1) diacylglycerol (1-16:0, 2-18:1) acyltransferase, ER membrane (No1), encoded by LRO1.
- triglyceride (1-16:0, 2-18:1, 3-16:1) [endoplasmic reticulum membrane] + 1-acylglycerophosphocholine (16:0) [endoplasmic reticulum membrane] + 0.080221 prot_P40345 [cytoplasm] → diglyceride (1-16:0, 2-18:1) [endoplasmic reticulum membrane] + phosphatidylcholine (1-16:0, 2-16:1) [endoplasmic reticulum membrane]. PC (1-16:0, 2-16:1) diacylglycerol (1-16:0, 2-18:1) acyltransferase, ER membrane (reversible) (No1), encoded by LRO1.
- diglyceride (1-16:0, 2-18:1) [endoplasmic reticulum membrane] + phosphatidylethanolamine (1-16:0, 2-18:1) [endoplasmic reticulum membrane] + 0.080221 prot_P40345 [cytoplasm] → triglyceride (1-16:0, 2-18:1, 3-18:1) [endoplasmic reticulum membrane] + 1-acylglycerophosphoethanolamine (16:0) [endoplasmic reticulum membrane]. PE (1-16:0, 2-18:1) diacylglycerol (1-16:0, 2-18:1) acyltransferase, ER membrane (No1), encoded by LRO1.
- triglyceride (1-16:0, 2-18:1, 3-18:1) [endoplasmic reticulum membrane] + 1-acylglycerophosphoethanolamine (16:1) [endoplasmic reticulum membrane] + 0.080221 prot_P40345 [cytoplasm] → diglyceride (1-16:0, 2-18:1) [endoplasmic reticulum membrane] + phosphatidylethanolamine (1-16:1, 2-18:1) [endoplasmic reticulum membrane]. PE (1-16:1, 2-18:1) diacylglycerol (1-16:0, 2-18:1) acyltransferase, ER membrane (reversible) (No1), encoded by LRO1.
- diglyceride (1-16:0, 2-18:1) [endoplasmic reticulum membrane] + phosphatidylethanolamine (1-16:1, 2-18:1) [endoplasmic reticulum membrane] + 0.080221 prot_P40345 [cytoplasm] → triglyceride (1-16:0, 2-18:1, 3-18:1) [endoplasmic reticulum membrane] + 1-acylglycerophosphoethanolamine (16:1) [endoplasmic reticulum membrane]. PE (1-16:1, 2-18:1) diacylglycerol (1-16:0, 2-18:1) acyltransferase, ER membrane (No1), encoded by LRO1.
- triglyceride (1-16:0, 2-18:1, 3-18:1) [endoplasmic reticulum membrane] + 1-acylglycerophosphoethanolamine (18:0) [endoplasmic reticulum membrane] + 0.080221 prot_P40345 [cytoplasm] → diglyceride (1-16:0, 2-18:1) [endoplasmic reticulum membrane] + phosphatidylethanolamine (1-18:0, 2-18:1) [endoplasmic reticulum membrane]. PE (1-18:0, 2-18:1) diacylglycerol (1-16:0, 2-18:1) acyltransferase, ER membrane (reversible) (No1), encoded by LRO1.
- diglyceride (1-16:0, 2-18:1) [endoplasmic reticulum membrane] + phosphatidylethanolamine (1-18:0, 2-18:1) [endoplasmic reticulum membrane] + 0.080221 prot_P40345 [cytoplasm] → triglyceride (1-16:0, 2-18:1, 3-18:1) [endoplasmic reticulum membrane] + 1-acylglycerophosphoethanolamine (18:0) [endoplasmic reticulum membrane]. PE (1-18:0, 2-18:1) diacylglycerol (1-16:0, 2-18:1) acyltransferase, ER membrane (No1), encoded by LRO1.
- triglyceride (1-16:0, 2-18:1, 3-18:1) [endoplasmic reticulum membrane] + 1-acylglycerophosphoethanolamine (18:1) [endoplasmic reticulum membrane] + 0.080221 prot_P40345 [cytoplasm] → diglyceride (1-16:0, 2-18:1) [endoplasmic reticulum membrane] + phosphatidylethanolamine (1-18:1, 2-18:1) [endoplasmic reticulum membrane]. PE (1-18:1, 2-18:1) diacylglycerol (1-16:0, 2-18:1) acyltransferase, ER membrane (reversible) (No1), encoded by LRO1.
- diglyceride (1-16:0, 2-18:1) [endoplasmic reticulum membrane] + phosphatidylethanolamine (1-18:1, 2-18:1) [endoplasmic reticulum membrane] + 0.080221 prot_P40345 [cytoplasm] → triglyceride (1-16:0, 2-18:1, 3-18:1) [endoplasmic reticulum membrane] + 1-acylglycerophosphoethanolamine (18:1) [endoplasmic reticulum membrane]. PE (1-18:1, 2-18:1) diacylglycerol (1-16:0, 2-18:1) acyltransferase, ER membrane (No1), encoded by LRO1.
- triglyceride (1-16:0, 2-18:1, 3-18:1) [endoplasmic reticulum membrane] + 1-acylglycerophosphocholine (16:0) [endoplasmic reticulum membrane] + 0.080221 prot_P40345 [cytoplasm] → diglyceride (1-16:0, 2-18:1) [endoplasmic reticulum membrane] + phosphatidylcholine (1-16:0, 2-18:1) [endoplasmic reticulum membrane]. PC (1-16:0, 2-18:1) diacylglycerol (1-16:0, 2-18:1) acyltransferase, ER membrane (reversible) (No1), encoded by LRO1.
- diglyceride (1-16:0, 2-18:1) [endoplasmic reticulum membrane] + phosphatidylcholine (1-16:0, 2-16:1) [endoplasmic reticulum membrane] + 0.080221 prot_P40345 [cytoplasm] → triglyceride (1-16:0, 2-18:1, 3-16:1) [endoplasmic reticulum membrane] + 1-acylglycerophosphocholine (16:0) [endoplasmic reticulum membrane]. PC (1-16:0, 2-16:1) diacylglycerol (1-16:0, 2-18:1) acyltransferase, ER membrane (No1), encoded by LRO1.
- triglyceride (1-16:0, 2-18:1, 3-16:1) [endoplasmic reticulum membrane] + 1-acylglycerophosphocholine (18:0) [endoplasmic reticulum membrane] + 0.080221 prot_P40345 [cytoplasm] → diglyceride (1-16:0, 2-18:1) [endoplasmic reticulum membrane] + phosphatidylcholine (1-18:0, 2-16:1) [endoplasmic reticulum membrane]. PC (1-18:0, 2-16:1) diacylglycerol (1-16:0, 2-18:1) acyltransferase, ER membrane (reversible) (No1), encoded by LRO1.
- diglyceride (1-16:0, 2-18:1) [endoplasmic reticulum membrane] + phosphatidylcholine (1-16:1, 2-16:1) [endoplasmic reticulum membrane] + 0.080221 prot_P40345 [cytoplasm] → triglyceride (1-16:0, 2-18:1, 3-16:1) [endoplasmic reticulum membrane] + 1-acylglycerophosphocholine (16:1) [endoplasmic reticulum membrane]. PC (1-16:1, 2-16:1) diacylglycerol (1-16:0, 2-18:1) acyltransferase, ER membrane (No1), encoded by LRO1.
- triglyceride (1-16:0, 2-18:1, 3-16:1) [endoplasmic reticulum membrane] + 1-acylglycerophosphocholine (18:1) [endoplasmic reticulum membrane] + 0.080221 prot_P40345 [cytoplasm] → diglyceride (1-16:0, 2-18:1) [endoplasmic reticulum membrane] + phosphatidylcholine (1-18:1, 2-16:1) [endoplasmic reticulum membrane]. PC (1-18:1, 2-16:1) diacylglycerol (1-16:0, 2-18:1) acyltransferase, ER membrane (reversible) (No1), encoded by LRO1.
- diglyceride (1-16:0, 2-18:1) [endoplasmic reticulum membrane] + phosphatidylcholine (1-18:0, 2-16:1) [endoplasmic reticulum membrane] + 0.080221 prot_P40345 [cytoplasm] → triglyceride (1-16:0, 2-18:1, 3-16:1) [endoplasmic reticulum membrane] + 1-acylglycerophosphocholine (18:0) [endoplasmic reticulum membrane]. PC (1-18:0, 2-16:1) diacylglycerol (1-16:0, 2-18:1) acyltransferase, ER membrane (No1), encoded by LRO1.
- triglyceride (1-16:0, 2-18:1, 3-18:1) [endoplasmic reticulum membrane] + 1-acylglycerophosphocholine (18:0) [endoplasmic reticulum membrane] + 0.080221 prot_P40345 [cytoplasm] → diglyceride (1-16:0, 2-18:1) [endoplasmic reticulum membrane] + phosphatidylcholine (1-18:0, 2-18:1) [endoplasmic reticulum membrane]. PC (1-18:0, 2-18:1) diacylglycerol (1-16:0, 2-18:1) acyltransferase, ER membrane (reversible) (No1), encoded by LRO1.
- diglyceride (1-16:0, 2-18:1) [endoplasmic reticulum membrane] + phosphatidylcholine (1-18:1, 2-16:1) [endoplasmic reticulum membrane] + 0.080221 prot_P40345 [cytoplasm] → triglyceride (1-16:0, 2-18:1, 3-16:1) [endoplasmic reticulum membrane] + 1-acylglycerophosphocholine (18:1) [endoplasmic reticulum membrane]. PC (1-18:1, 2-16:1) diacylglycerol (1-16:0, 2-18:1) acyltransferase, ER membrane (No1), encoded by LRO1.
- triglyceride (1-16:0, 2-18:1, 3-18:1) [endoplasmic reticulum membrane] + 1-acylglycerophosphocholine (18:1) [endoplasmic reticulum membrane] + 0.080221 prot_P40345 [cytoplasm] → diglyceride (1-16:0, 2-18:1) [endoplasmic reticulum membrane] + phosphatidylcholine (1-18:1, 2-18:1) [endoplasmic reticulum membrane]. PC (1-18:1, 2-18:1) diacylglycerol (1-16:0, 2-18:1) acyltransferase, ER membrane (reversible) (No1), encoded by LRO1.
- diglyceride (1-16:0, 2-18:1) [endoplasmic reticulum membrane] + phosphatidylcholine (1-16:0, 2-18:1) [endoplasmic reticulum membrane] + 0.080221 prot_P40345 [cytoplasm] → triglyceride (1-16:0, 2-18:1, 3-18:1) [endoplasmic reticulum membrane] + 1-acylglycerophosphocholine (16:0) [endoplasmic reticulum membrane]. PC (1-16:0, 2-18:1) diacylglycerol (1-16:0, 2-18:1) acyltransferase, ER membrane (No1), encoded by LRO1.
- triglyceride (1-16:0, 2-18:1, 3-18:1) [endoplasmic reticulum membrane] + 1-acylglycerophosphocholine (16:1) [endoplasmic reticulum membrane] + 0.080221 prot_P40345 [cytoplasm] → diglyceride (1-16:0, 2-18:1) [endoplasmic reticulum membrane] + phosphatidylcholine (1-16:1, 2-18:1) [endoplasmic reticulum membrane]. PC (1-16:1, 2-18:1) diacylglycerol (1-16:0, 2-18:1) acyltransferase, ER membrane (reversible) (No1), encoded by LRO1.
- diglyceride (1-16:0, 2-18:1) [endoplasmic reticulum membrane] + phosphatidylcholine (1-16:1, 2-18:1) [endoplasmic reticulum membrane] + 0.080221 prot_P40345 [cytoplasm] → triglyceride (1-16:0, 2-18:1, 3-18:1) [endoplasmic reticulum membrane] + 1-acylglycerophosphocholine (16:1) [endoplasmic reticulum membrane]. PC (1-16:1, 2-18:1) diacylglycerol (1-16:0, 2-18:1) acyltransferase, ER membrane (No1), encoded by LRO1.
- triglyceride (1-16:1, 2-18:1, 3-16:1) [endoplasmic reticulum membrane] + 1-acylglycerophosphocholine (16:1) [endoplasmic reticulum membrane] + 0.080221 prot_P40345 [cytoplasm] → diglyceride (1-16:1, 2-18:1) [endoplasmic reticulum membrane] + phosphatidylcholine (1-16:1, 2-16:1) [endoplasmic reticulum membrane]. PC (1-16:1, 2-16:1) diacylglycerol (1-16:1, 2-18:1) acyltransferase, ER membrane (reversible) (No1), encoded by LRO1.
- palmitoyl-CoA + diglyceride (1-16:1, 2-18:1) → pmet_r_2371 in the endoplasmic reticulum membrane. diacylglycerol acyltransferase (1-16:1, 2-18:1, 3-16:0), ER membrane (arm), encoded by ARE1 or ARE2 or DGA1.
- 2.69e-08 prot_P25628 [cytoplasm] + pmet_r_2371 [endoplasmic reticulum membrane] → CoA [endoplasmic reticulum membrane] + triglyceride (1-16:1, 2-18:1, 3-16:0) [endoplasmic reticulum membrane]. diacylglycerol acyltransferase (1-16:1, 2-18:1, 3-16:0), ER membrane (No1), encoded by ARE1.
- 2.69e-08 prot_P53629 [cytoplasm] + pmet_r_2371 [endoplasmic reticulum membrane] → CoA [endoplasmic reticulum membrane] + triglyceride (1-16:1, 2-18:1, 3-16:0) [endoplasmic reticulum membrane]. diacylglycerol acyltransferase (1-16:1, 2-18:1, 3-16:0), ER membrane (No2), encoded by ARE2.
- 0.00032051 prot_Q08650 [cytoplasm] + pmet_r_2371 [endoplasmic reticulum membrane] → CoA [endoplasmic reticulum membrane] + triglyceride (1-16:1, 2-18:1, 3-16:0) [endoplasmic reticulum membrane]. diacylglycerol acyltransferase (1-16:1, 2-18:1, 3-16:0), ER membrane (No3), encoded by DGA1.
- palmitoleoyl-CoA(4-) + diglyceride (1-16:1, 2-18:1) → pmet_r_2379 in the endoplasmic reticulum membrane. diacylglycerol acyltransferase (1-16:1, 2-18:1, 3-16:1), ER membrane (arm), encoded by ARE1 or ARE2 or DGA1.
- 2.69e-08 prot_P25628 [cytoplasm] + pmet_r_2379 [endoplasmic reticulum membrane] → CoA [endoplasmic reticulum membrane] + triglyceride (1-16:1, 2-18:1, 3-16:1) [endoplasmic reticulum membrane]. diacylglycerol acyltransferase (1-16:1, 2-18:1, 3-16:1), ER membrane (No1), encoded by ARE1.
- triglyceride (1-16:1, 2-18:1, 3-16:1) [endoplasmic reticulum membrane] + 1-acylglycerophosphoethanolamine (16:0) [endoplasmic reticulum membrane] + 0.080221 prot_P40345 [cytoplasm] → diglyceride (1-16:1, 2-18:1) [endoplasmic reticulum membrane] + phosphatidylethanolamine (1-16:0, 2-16:1) [endoplasmic reticulum membrane]. PE (1-16:0, 2-16:1) diacylglycerol (1-16:1, 2-18:1) acyltransferase, ER membrane (reversible) (No1), encoded by LRO1.
- stearoyl-CoA + diglyceride (1-16:1, 2-18:1) → pmet_r_2387 in the endoplasmic reticulum membrane. diacylglycerol acyltransferase (1-16:1, 2-18:1, 3-18:0), ER membrane (arm), encoded by ARE1 or ARE2 or DGA1.
- 2.69e-08 prot_P25628 [cytoplasm] + pmet_r_2387 [endoplasmic reticulum membrane] → CoA [endoplasmic reticulum membrane] + triglyceride (1-16:1, 2-18:1, 3-18:0) [endoplasmic reticulum membrane]. diacylglycerol acyltransferase (1-16:1, 2-18:1, 3-18:0), ER membrane (No1), encoded by ARE1.
- 2.69e-08 prot_P53629 [cytoplasm] + pmet_r_2387 [endoplasmic reticulum membrane] → CoA [endoplasmic reticulum membrane] + triglyceride (1-16:1, 2-18:1, 3-18:0) [endoplasmic reticulum membrane]. diacylglycerol acyltransferase (1-16:1, 2-18:1, 3-18:0), ER membrane (No2), encoded by ARE2.
- 0.00032051 prot_Q08650 [cytoplasm] + pmet_r_2387 [endoplasmic reticulum membrane] → CoA [endoplasmic reticulum membrane] + triglyceride (1-16:1, 2-18:1, 3-18:0) [endoplasmic reticulum membrane]. diacylglycerol acyltransferase (1-16:1, 2-18:1, 3-18:0), ER membrane (No3), encoded by DGA1.
- oleoyl-CoA + diglyceride (1-16:1, 2-18:1) → pmet_r_2395 in the endoplasmic reticulum membrane. diacylglycerol acyltransferase (1-16:1, 2-18:1, 3-18:1), ER membrane (arm), encoded by ARE1 or ARE2 or DGA1.
- 2.69e-08 prot_P25628 [cytoplasm] + pmet_r_2395 [endoplasmic reticulum membrane] → CoA [endoplasmic reticulum membrane] + triglyceride (1-16:1, 2-18:1, 3-18:1) [endoplasmic reticulum membrane]. diacylglycerol acyltransferase (1-16:1, 2-18:1, 3-18:1), ER membrane (No1), encoded by ARE1.
- triglyceride (1-16:1, 2-18:1, 3-18:1) [endoplasmic reticulum membrane] + 1-acylglycerophosphoethanolamine (16:0) [endoplasmic reticulum membrane] + 0.080221 prot_P40345 [cytoplasm] → diglyceride (1-16:1, 2-18:1) [endoplasmic reticulum membrane] + phosphatidylethanolamine (1-16:0, 2-18:1) [endoplasmic reticulum membrane]. PE (1-16:0, 2-18:1) diacylglycerol (1-16:1, 2-18:1) acyltransferase, ER membrane (reversible) (No1), encoded by LRO1.
- diglyceride (1-16:1, 2-18:1) [endoplasmic reticulum membrane] + phosphatidylethanolamine (1-16:0, 2-16:1) [endoplasmic reticulum membrane] + 0.080221 prot_P40345 [cytoplasm] → triglyceride (1-16:1, 2-18:1, 3-16:1) [endoplasmic reticulum membrane] + 1-acylglycerophosphoethanolamine (16:0) [endoplasmic reticulum membrane]. PE (1-16:0, 2-16:1) diacylglycerol (1-16:1, 2-18:1) acyltransferase, ER membrane (No1), encoded by LRO1.
- triglyceride (1-16:1, 2-18:1, 3-16:1) [endoplasmic reticulum membrane] + 1-acylglycerophosphoethanolamine (16:1) [endoplasmic reticulum membrane] + 0.080221 prot_P40345 [cytoplasm] → diglyceride (1-16:1, 2-18:1) [endoplasmic reticulum membrane] + phosphatidylethanolamine (1-16:1, 2-16:1) [endoplasmic reticulum membrane]. PE (1-16:1, 2-16:1) diacylglycerol (1-16:1, 2-18:1) acyltransferase, ER membrane (reversible) (No1), encoded by LRO1.
- diglyceride (1-16:1, 2-18:1) [endoplasmic reticulum membrane] + phosphatidylethanolamine (1-16:1, 2-16:1) [endoplasmic reticulum membrane] + 0.080221 prot_P40345 [cytoplasm] → triglyceride (1-16:1, 2-18:1, 3-16:1) [endoplasmic reticulum membrane] + 1-acylglycerophosphoethanolamine (16:1) [endoplasmic reticulum membrane]. PE (1-16:1, 2-16:1) diacylglycerol (1-16:1, 2-18:1) acyltransferase, ER membrane (No1), encoded by LRO1.
- triglyceride (1-16:1, 2-18:1, 3-16:1) [endoplasmic reticulum membrane] + 1-acylglycerophosphoethanolamine (18:0) [endoplasmic reticulum membrane] + 0.080221 prot_P40345 [cytoplasm] → diglyceride (1-16:1, 2-18:1) [endoplasmic reticulum membrane] + phosphatidylethanolamine (1-18:0, 2-16:1) [endoplasmic reticulum membrane]. PE (1-18:0, 2-16:1) diacylglycerol (1-16:1, 2-18:1) acyltransferase, ER membrane (reversible) (No1), encoded by LRO1.
- diglyceride (1-16:1, 2-18:1) [endoplasmic reticulum membrane] + phosphatidylethanolamine (1-18:0, 2-16:1) [endoplasmic reticulum membrane] + 0.080221 prot_P40345 [cytoplasm] → triglyceride (1-16:1, 2-18:1, 3-16:1) [endoplasmic reticulum membrane] + 1-acylglycerophosphoethanolamine (18:0) [endoplasmic reticulum membrane]. PE (1-18:0, 2-16:1) diacylglycerol (1-16:1, 2-18:1) acyltransferase, ER membrane (No1), encoded by LRO1.
- triglyceride (1-16:1, 2-18:1, 3-16:1) [endoplasmic reticulum membrane] + 1-acylglycerophosphoethanolamine (18:1) [endoplasmic reticulum membrane] + 0.080221 prot_P40345 [cytoplasm] → diglyceride (1-16:1, 2-18:1) [endoplasmic reticulum membrane] + phosphatidylethanolamine (1-18:1, 2-16:1) [endoplasmic reticulum membrane]. PE (1-18:1, 2-16:1) diacylglycerol (1-16:1, 2-18:1) acyltransferase, ER membrane (reversible) (No1), encoded by LRO1.
- diglyceride (1-16:1, 2-18:1) [endoplasmic reticulum membrane] + phosphatidylethanolamine (1-18:1, 2-16:1) [endoplasmic reticulum membrane] + 0.080221 prot_P40345 [cytoplasm] → triglyceride (1-16:1, 2-18:1, 3-16:1) [endoplasmic reticulum membrane] + 1-acylglycerophosphoethanolamine (18:1) [endoplasmic reticulum membrane]. PE (1-18:1, 2-16:1) diacylglycerol (1-16:1, 2-18:1) acyltransferase, ER membrane (No1), encoded by LRO1.
- triglyceride (1-16:1, 2-18:1, 3-16:1) [endoplasmic reticulum membrane] + 1-acylglycerophosphocholine (16:0) [endoplasmic reticulum membrane] + 0.080221 prot_P40345 [cytoplasm] → diglyceride (1-16:1, 2-18:1) [endoplasmic reticulum membrane] + phosphatidylcholine (1-16:0, 2-16:1) [endoplasmic reticulum membrane]. PC (1-16:0, 2-16:1) diacylglycerol (1-16:1, 2-18:1) acyltransferase, ER membrane (reversible) (No1), encoded by LRO1.
- diglyceride (1-16:1, 2-18:1) [endoplasmic reticulum membrane] + phosphatidylethanolamine (1-16:0, 2-18:1) [endoplasmic reticulum membrane] + 0.080221 prot_P40345 [cytoplasm] → triglyceride (1-16:1, 2-18:1, 3-18:1) [endoplasmic reticulum membrane] + 1-acylglycerophosphoethanolamine (16:0) [endoplasmic reticulum membrane]. PE (1-16:0, 2-18:1) diacylglycerol (1-16:1, 2-18:1) acyltransferase, ER membrane (No1), encoded by LRO1.
- triglyceride (1-16:1, 2-18:1, 3-18:1) [endoplasmic reticulum membrane] + 1-acylglycerophosphoethanolamine (16:1) [endoplasmic reticulum membrane] + 0.080221 prot_P40345 [cytoplasm] → diglyceride (1-16:1, 2-18:1) [endoplasmic reticulum membrane] + phosphatidylethanolamine (1-16:1, 2-18:1) [endoplasmic reticulum membrane]. PE (1-16:1, 2-18:1) diacylglycerol (1-16:1, 2-18:1) acyltransferase, ER membrane (reversible) (No1), encoded by LRO1.
- diglyceride (1-16:1, 2-18:1) [endoplasmic reticulum membrane] + phosphatidylethanolamine (1-16:1, 2-18:1) [endoplasmic reticulum membrane] + 0.080221 prot_P40345 [cytoplasm] → triglyceride (1-16:1, 2-18:1, 3-18:1) [endoplasmic reticulum membrane] + 1-acylglycerophosphoethanolamine (16:1) [endoplasmic reticulum membrane]. PE (1-16:1, 2-18:1) diacylglycerol (1-16:1, 2-18:1) acyltransferase, ER membrane (No1), encoded by LRO1.
- triglyceride (1-16:1, 2-18:1, 3-18:1) [endoplasmic reticulum membrane] + 1-acylglycerophosphoethanolamine (18:0) [endoplasmic reticulum membrane] + 0.080221 prot_P40345 [cytoplasm] → diglyceride (1-16:1, 2-18:1) [endoplasmic reticulum membrane] + phosphatidylethanolamine (1-18:0, 2-18:1) [endoplasmic reticulum membrane]. PE (1-18:0, 2-18:1) diacylglycerol (1-16:1, 2-18:1) acyltransferase, ER membrane (reversible) (No1), encoded by LRO1.
- diglyceride (1-16:1, 2-18:1) [endoplasmic reticulum membrane] + phosphatidylethanolamine (1-18:0, 2-18:1) [endoplasmic reticulum membrane] + 0.080221 prot_P40345 [cytoplasm] → triglyceride (1-16:1, 2-18:1, 3-18:1) [endoplasmic reticulum membrane] + 1-acylglycerophosphoethanolamine (18:0) [endoplasmic reticulum membrane]. PE (1-18:0, 2-18:1) diacylglycerol (1-16:1, 2-18:1) acyltransferase, ER membrane (No1), encoded by LRO1.
- triglyceride (1-16:1, 2-18:1, 3-18:1) [endoplasmic reticulum membrane] + 1-acylglycerophosphoethanolamine (18:1) [endoplasmic reticulum membrane] + 0.080221 prot_P40345 [cytoplasm] → diglyceride (1-16:1, 2-18:1) [endoplasmic reticulum membrane] + phosphatidylethanolamine (1-18:1, 2-18:1) [endoplasmic reticulum membrane]. PE (1-18:1, 2-18:1) diacylglycerol (1-16:1, 2-18:1) acyltransferase, ER membrane (reversible) (No1), encoded by LRO1.
- diglyceride (1-16:1, 2-18:1) [endoplasmic reticulum membrane] + phosphatidylethanolamine (1-18:1, 2-18:1) [endoplasmic reticulum membrane] + 0.080221 prot_P40345 [cytoplasm] → triglyceride (1-16:1, 2-18:1, 3-18:1) [endoplasmic reticulum membrane] + 1-acylglycerophosphoethanolamine (18:1) [endoplasmic reticulum membrane]. PE (1-18:1, 2-18:1) diacylglycerol (1-16:1, 2-18:1) acyltransferase, ER membrane (No1), encoded by LRO1.
- triglyceride (1-16:1, 2-18:1, 3-18:1) [endoplasmic reticulum membrane] + 1-acylglycerophosphocholine (16:0) [endoplasmic reticulum membrane] + 0.080221 prot_P40345 [cytoplasm] → diglyceride (1-16:1, 2-18:1) [endoplasmic reticulum membrane] + phosphatidylcholine (1-16:0, 2-18:1) [endoplasmic reticulum membrane]. PC (1-16:0, 2-18:1) diacylglycerol (1-16:1, 2-18:1) acyltransferase, ER membrane (reversible) (No1), encoded by LRO1.
- diglyceride (1-16:1, 2-18:1) [endoplasmic reticulum membrane] + phosphatidylcholine (1-16:0, 2-16:1) [endoplasmic reticulum membrane] + 0.080221 prot_P40345 [cytoplasm] → triglyceride (1-16:1, 2-18:1, 3-16:1) [endoplasmic reticulum membrane] + 1-acylglycerophosphocholine (16:0) [endoplasmic reticulum membrane]. PC (1-16:0, 2-16:1) diacylglycerol (1-16:1, 2-18:1) acyltransferase, ER membrane (No1), encoded by LRO1.
- triglyceride (1-16:1, 2-18:1, 3-16:1) [endoplasmic reticulum membrane] + 1-acylglycerophosphocholine (18:0) [endoplasmic reticulum membrane] + 0.080221 prot_P40345 [cytoplasm] → diglyceride (1-16:1, 2-18:1) [endoplasmic reticulum membrane] + phosphatidylcholine (1-18:0, 2-16:1) [endoplasmic reticulum membrane]. PC (1-18:0, 2-16:1) diacylglycerol (1-16:1, 2-18:1) acyltransferase, ER membrane (reversible) (No1), encoded by LRO1.
- diglyceride (1-16:1, 2-18:1) [endoplasmic reticulum membrane] + phosphatidylcholine (1-16:1, 2-16:1) [endoplasmic reticulum membrane] + 0.080221 prot_P40345 [cytoplasm] → triglyceride (1-16:1, 2-18:1, 3-16:1) [endoplasmic reticulum membrane] + 1-acylglycerophosphocholine (16:1) [endoplasmic reticulum membrane]. PC (1-16:1, 2-16:1) diacylglycerol (1-16:1, 2-18:1) acyltransferase, ER membrane (No1), encoded by LRO1.
- triglyceride (1-16:1, 2-18:1, 3-16:1) [endoplasmic reticulum membrane] + 1-acylglycerophosphocholine (18:1) [endoplasmic reticulum membrane] + 0.080221 prot_P40345 [cytoplasm] → diglyceride (1-16:1, 2-18:1) [endoplasmic reticulum membrane] + phosphatidylcholine (1-18:1, 2-16:1) [endoplasmic reticulum membrane]. PC (1-18:1, 2-16:1) diacylglycerol (1-16:1, 2-18:1) acyltransferase, ER membrane (reversible) (No1), encoded by LRO1.
- diglyceride (1-16:1, 2-18:1) [endoplasmic reticulum membrane] + phosphatidylcholine (1-18:0, 2-16:1) [endoplasmic reticulum membrane] + 0.080221 prot_P40345 [cytoplasm] → triglyceride (1-16:1, 2-18:1, 3-16:1) [endoplasmic reticulum membrane] + 1-acylglycerophosphocholine (18:0) [endoplasmic reticulum membrane]. PC (1-18:0, 2-16:1) diacylglycerol (1-16:1, 2-18:1) acyltransferase, ER membrane (No1), encoded by LRO1.
- triglyceride (1-16:1, 2-18:1, 3-18:1) [endoplasmic reticulum membrane] + 1-acylglycerophosphocholine (18:0) [endoplasmic reticulum membrane] + 0.080221 prot_P40345 [cytoplasm] → diglyceride (1-16:1, 2-18:1) [endoplasmic reticulum membrane] + phosphatidylcholine (1-18:0, 2-18:1) [endoplasmic reticulum membrane]. PC (1-18:0, 2-18:1) diacylglycerol (1-16:1, 2-18:1) acyltransferase, ER membrane (reversible) (No1), encoded by LRO1.
- diglyceride (1-16:1, 2-18:1) [endoplasmic reticulum membrane] + phosphatidylcholine (1-18:1, 2-16:1) [endoplasmic reticulum membrane] + 0.080221 prot_P40345 [cytoplasm] → triglyceride (1-16:1, 2-18:1, 3-16:1) [endoplasmic reticulum membrane] + 1-acylglycerophosphocholine (18:1) [endoplasmic reticulum membrane]. PC (1-18:1, 2-16:1) diacylglycerol (1-16:1, 2-18:1) acyltransferase, ER membrane (No1), encoded by LRO1.
- triglyceride (1-16:1, 2-18:1, 3-18:1) [endoplasmic reticulum membrane] + 1-acylglycerophosphocholine (18:1) [endoplasmic reticulum membrane] + 0.080221 prot_P40345 [cytoplasm] → diglyceride (1-16:1, 2-18:1) [endoplasmic reticulum membrane] + phosphatidylcholine (1-18:1, 2-18:1) [endoplasmic reticulum membrane]. PC (1-18:1, 2-18:1) diacylglycerol (1-16:1, 2-18:1) acyltransferase, ER membrane (reversible) (No1), encoded by LRO1.
- diglyceride (1-16:1, 2-18:1) [endoplasmic reticulum membrane] + phosphatidylcholine (1-16:0, 2-18:1) [endoplasmic reticulum membrane] + 0.080221 prot_P40345 [cytoplasm] → triglyceride (1-16:1, 2-18:1, 3-18:1) [endoplasmic reticulum membrane] + 1-acylglycerophosphocholine (16:0) [endoplasmic reticulum membrane]. PC (1-16:0, 2-18:1) diacylglycerol (1-16:1, 2-18:1) acyltransferase, ER membrane (No1), encoded by LRO1.

Subsystem: Glycerolipid metabolism